A KEGG organism pathway
Organism: Leuconostoc garlicum (Prokaryotes > Bacteria > Bacilli > Leuconostoc)
The steps and any description are KEGG's general ones. This genome's genes are matched to them by orthology.

[Reaction sequence 1]
(1) Pantothenate => D-4'-Phosphopantothenate. ATP + Pantothenate <=> ADP + D-4'-Phosphopantothenate (R03018, EC 2.7.1.33). Catalysed by type I pantothenate kinase: A9176_03075.
(2) D-4'-Phosphopantothenate => (R)-4'-Phosphopantothenoyl-L-cysteine. CTP + D-4'-Phosphopantothenate + L-Cysteine <=> CMP + Diphosphate + (R)-4'-Phosphopantothenoyl-L-cysteine (R04231, EC 6.3.2.5). Catalysed by phosphopantothenoylcysteine decarboxylase / phosphopantothenate---cysteine ligase: A9176_07445.
(3) (R)-4'-Phosphopantothenoyl-L-cysteine => Pantetheine 4'-phosphate. (R)-4'-Phosphopantothenoyl-L-cysteine <=> Pantetheine 4'-phosphate + CO2 (R03269, EC 4.1.1.36). Catalysed by phosphopantothenoylcysteine decarboxylase / phosphopantothenate---cysteine ligase: A9176_07445.
(4) Pantetheine 4'-phosphate <=> Dephospho-CoA. ATP + Pantetheine 4'-phosphate <=> Diphosphate + Dephospho-CoA (R03035, EC 2.7.7.3). Catalysed by pantetheine-phosphate adenylyltransferase: A9176_04825.
(5) Dephospho-CoA => CoA. ATP + Dephospho-CoA <=> ADP + CoA (R00130, EC 2.7.1.24). Catalysed by dephospho-CoA kinase: A9176_00980.

[Further reactions]
* 2-Dehydropantoate <=> (R)-Pantoate. (R)-Pantoate + NADP+ <=> 2-Dehydropantoate + NADPH + H+ (R02472, EC 1.1.1.169). Catalysed by 2-dehydropantoate 2-reductase: A9176_01655, A9176_08305.
* L-Valine <=> 3-Methyl-2-oxobutanoic acid. L-Valine + 2-Oxoglutarate <=> 3-Methyl-2-oxobutanoic acid + L-Glutamate (R01214, EC 2.6.1.42). Catalysed by branched-chain amino acid aminotransferase: A9176_07515.
* CoA + Apo-[acyl-carrier protein] => Acyl-carrier protein + Adenosine 3',5'-bisphosphate. CoA + Apo-[acyl-carrier protein] <=> Adenosine 3',5'-bisphosphate + Acyl-carrier protein (R01625, EC 2.7.8.7). Catalysed by holo-[acyl-carrier protein] synthase: A9176_01495.
* Pyruvate => (S)-2-Acetolactate. (S)-2-Acetolactate + CO2 <=> 2 Pyruvate (R00226, EC 2.2.1.6). Catalysed by acetolactate synthase I/II/III large subunit: A9176_04390.
* Pantetheine => Pantetheine 4'-phosphate. ATP + Pantetheine <=> ADP + Pantetheine 4'-phosphate (R02971, EC 2.7.1.33). Catalysed by type I pantothenate kinase: A9176_03075.
* N-((R)-Pantothenoyl)-L-cysteine => (R)-4'-Phosphopantothenoyl-L-cysteine. ATP + N-((R)-Pantothenoyl)-L-cysteine <=> ADP + (R)-4'-Phosphopantothenoyl-L-cysteine (R04391, EC 2.7.1.33). Catalysed by type I pantothenate kinase: A9176_03075.

This pathway is Pantothenate and CoA biosynthesis - Leuconostoc garlicum.
KEGG pathway lgc00770
Class: Metabolism > Metabolism of cofactors and vitamins

[Modules complete in this genome]
* Coenzyme A biosynthesis, pantothenate => CoA (M00120)
